Organism: Dactylellina haptotyla CBS 200.50. Proteins placed by automatic annotation (unreviewed entries).

Sub-pathway: D-glyceraldehyde 3-phosphate and glycerone phosphate from D-glucose
Step 1 of 4: hexokinase (EC 2.7.1.1). Genes: H072_8427 (S8AA27)
  a D-hexose + ATP = a D-hexose 6-phosphate + ADP + H(+) [RHEA:22740]
  D-fructose + ATP = D-fructose 6-phosphate + ADP + H(+) [RHEA:16125]
Step 2 of 4: glucose-6-phosphate isomerase (EC 5.3.1.9). Genes: pgi (H072_7455, S8BU28)
  alpha-D-glucose 6-phosphate = beta-D-fructose 6-phosphate [RHEA:11816]
Step 3 of 4: 6-phosphofructokinase (EC 2.7.1.11). Genes: H072_9946 (S8BMT5)
  beta-D-fructose 6-phosphate + ATP = beta-D-fructose 1,6-bisphosphate + ADP + H(+) [RHEA:16109]
Step 4 of 4: fructose-bisphosphate aldolase (EC 4.1.2.13). Genes: H072_11313 (S8A2I6), H072_4602 (S8AEJ9)
  beta-D-fructose 1,6-bisphosphate = D-glyceraldehyde 3-phosphate + dihydroxyacetone phosphate [RHEA:14729]

Sub-pathway: D-glyceraldehyde 3-phosphate from glycerone phosphate
Step 1 of 1: triose-phosphate isomerase (EC 5.3.1.1). Genes: H072_1444 (S8AU85)
  D-glyceraldehyde 3-phosphate = dihydroxyacetone phosphate [RHEA:18585]

Sub-pathway: pyruvate from D-glyceraldehyde 3-phosphate
Step 1 of 5: glyceraldehyde-3-phosphate dehydrogenase (phosphorylating) (EC 1.2.1.12); glyceraldehyde-3-phosphate dehydrogenase (NAD(P)(+)) (phosphorylating) (EC 1.2.1.59). Genes: H072_6088 (S8AAY7)
  D-glyceraldehyde 3-phosphate + phosphate + NAD(+) = (2R)-3-phospho-glyceroyl phosphate + NADH + H(+) [RHEA:10300]
Step 3 of 5: phosphoglycerate mutase (2,3-diphosphoglycerate-dependent) (EC 5.4.2.11); phosphoglycerate mutase (2,3-diphosphoglycerate-independent) (EC 5.4.2.12). Genes: H072_1296 (S8AP29)
  (2R)-2-phosphoglycerate = (2R)-3-phosphoglycerate [RHEA:15901]
Step 4 of 5: phosphopyruvate hydratase (EC 4.2.1.11). Genes: H072_10773 (S7ZZF7)
  (2R)-2-phosphoglycerate = phosphoenolpyruvate + H2O [RHEA:10164]
Step 5 of 5: pyruvate kinase (EC 2.7.1.40). Genes: H072_3935 (S8AGE7)
  pyruvate + ATP = phosphoenolpyruvate + ADP + H(+) [RHEA:18157]

Not placed at a step:
Other members. Genes: H072_9553 (S8A2H3), H072_5604 (S8BM49)

Pathway: glycolysis (carbohydrate degradation) in Dactylellina haptotyla CBS 200.50.
